One subsystem of EMBL GEMs Campylobacter hepaticus HV10, a genome-scale metabolic model of Campylobacter hepaticus HV10: 5 reactions and 4 genes.
The model file names no subsystems; reactions are grouped by the subsystem or pathway that their identifiers have in BiGG, VMH, KEGG or MetaCyc, so a group may be only a fragment of its pathway.

reaction | equation | compartment | EC | gene rule | PMID
Agmatine deaminase | Agmatine + H2O -> H+ + Ammonium + N-Carbamoylputrescine | cytosol | 3.5.3.12 | A2J15_RS02120 | -
N-carbamoylputrescine amidohydrolase | 2 H+ + 2 H2O + N-Carbamoylputrescine -> Bicarbonate + Ammonium + Putrescine | cytosol | - | A2J15_RS02130 | -
Nitric oxide dioxygenase | NADH + 2 Nitric oxide + 2 O2 -> H+ + NAD+ + 2 Nitrate | cytosol | 1.14.12.17 | cgb | -
Nitric oxide dioxygenase | NADPH + 2 Nitric oxide + 2 O2 -> H+ + NADP+ + 2 Nitrate | cytosol | 1.14.12.17 | cgb | -
Nitrite reductase (cytochrome) periplasmic | 8 H+ + Nitrite + 6 Periplasmic cytochromes c type - reduced -> 2 H2O + Ammonium + 6 Periplasmic cytochromes c type oxidized | periplasm | - | A2J15_RS06215 | -

Genes: A2J15_RS02120, A2J15_RS02130, cgb, A2J15_RS06215

Subsystem: Nitrogen metabolism